p38MAPK events

Organism: Mus musculus
Source: Reactome R-MMU-171007

Inferred computationally, by protein orthology, from the curated human pathway; names of forms and residue numbers follow that pathway's proteins.

Part of: Signalling to RAS

References, PMID: 9528766, 9297626, 9733710

Steps (the source gives no order):

(1) Ral-GDS binds to Ras-GTP
Inputs: p21 RAS:GTP [plasma membrane] + RALGDS [cytosol]
Outputs: Ras-GTP:RalGDS complex [plasma membrane]
Where:
  p21 RAS:GTP = complex of mature p21 RAS, GTP
  mature p21 RAS = any of S-Farn-Me-PalmS KRAS4A (Kras), S-Farn-Me PalmS NRAS (Nras), S-Farn-Me-2xPalmS HRAS (Hras), S-Farn-Me KRAS4B (Kras)
  S-Farn-Me-PalmS KRAS4A (Kras): with S-farnesyl-L-cysteine methyl ester at 186, S-palmitoyl-L-cysteine at 180
  S-Farn-Me PalmS NRAS (Nras): with S-farnesyl-L-cysteine methyl ester at 186, S-palmitoyl-L-cysteine at 181
  S-Farn-Me-2xPalmS HRAS (Hras): with S-farnesyl-L-cysteine methyl ester at 186, S-palmitoyl-L-cysteine at 181, S-palmitoyl-L-cysteine at 184
  S-Farn-Me KRAS4B (Kras): with S-farnesyl-L-cysteine methyl ester at 185
  Ras-GTP:RalGDS complex = complex of p21 RAS:GTP, RALGDS
References, PMID: 7972015

(2) p38 MAPK phosphorylates MAPKAPK2, MAPKAPK3
Inputs: 2 ATP + MAPKAP kinase
Outputs: 2 ADP + p-S272,T222,T334-MAPKAPK2, p-S,2T-MAPKAPK3
Compartment: cytosol
Catalyst: Phospho-MAP kinase p38 (Mg2+ cofactor), protein serine/threonine kinase activity (EC 2.7.11.-)
Where:
  MAPKAP kinase = any of Mapkapk2, Mapkapk3
  p-S272,T222,T334-MAPKAPK2, p-S,2T-MAPKAPK3 = any of p-S272,T222,T334-MAPKAPK2 (Mapkapk2), p-S,2T-MAPKAPK3 (Mapkapk3)
  p-S272,T222,T334-MAPKAPK2 (Mapkapk2): with O-phospho-L-threonine at 222, O-phospho-L-serine at 272, O-phospho-L-threonine at 334
  p-S,2T-MAPKAPK3 (Mapkapk3): with 2 x O-phospho-L-threonine, O-phospho-L-serine
  Phospho-MAP kinase p38 (Mg2+ cofactor) = complex of Mg2+, phospho-MAPK p38 alpha/beta
  phospho-MAPK p38 alpha/beta = any of phospho-MAP kinase p38 alpha (Mapk14), phospho-MAP kinase p38 beta (Mapk11)
  phospho-MAP kinase p38 alpha (Mapk14): with O-phospho-L-threonine at 180, O4'-phospho-L-tyrosine at 182
  phospho-MAP kinase p38 beta (Mapk11): with O-phospho-L-threonine at 180, O4'-phospho-L-tyrosine at 182
References, PMID: 8846784
Follows, from another pathway: p38 MAPK activation by VEGFR (in VEGFA-VEGFR2 Pathway)
Leads on, in another pathway, to: p-MAPK2/3 phosphorylates HSP27 (in VEGFA-VEGFR2 Pathway)

Members (8): Hras, Kras, Mapk11, Mapk14, Mapkapk2, Mapkapk3, Nras, Ralgds